A KEGG organism pathway
Organism: Paraburkholderia pallida (Prokaryotes > Bacteria > Betaproteobacteria > Paraburkholderia)
Derived from the reference map by orthology, which does not show that the pathway is active here.

Reactions
* L-Glutamate => L-Glutamyl 5-phosphate. ATP + L-Glutamate <=> ADP + L-Glutamyl 5-phosphate (R00239, EC 2.7.2.11). Catalysed by glutamate 5-kinase: E1956_05245.
* L-Glutamyl 5-phosphate => L-Glutamate 5-semialdehyde. L-Glutamate 5-semialdehyde + Orthophosphate + NADP+ <=> L-Glutamyl 5-phosphate + NADPH + H+ (R03313, EC 1.2.1.41). Catalysed by glutamate-5-semialdehyde dehydrogenase: E1956_00785.

This pathway is Carbapenem biosynthesis - Paraburkholderia pallida.
KEGG pathway ppai00332
Class: Metabolism > Biosynthesis of other secondary metabolites
